# Protein modification > protein folding > protein folding catalyst (Cyclophilin)

Organism: Beta vulgaris
Source: MapMan bin assignment (PLAZA 5.0)

Genes assigned to this bin (19):
EL10Ac1g00939, EL10Ac2g02595, EL10Ac2g02769, EL10Ac2g03350, EL10Ac2g03820, EL10Ac2g04828, EL10Ac3g06133, EL10Ac4g08093, EL10Ac4g08570, EL10Ac4g09058, EL10Ac5g10485, EL10Ac6g13544, EL10Ac6g15620, EL10Ac7g15788, EL10Ac7g16169, EL10Ac7g16869, EL10Ac9g21402, EL10Ac9g21434, EL10Ac9g21823

Identifier: 18.13.1
Parent bin: Protein modification > protein folding
